Biotin biosynthesis in [Actinomadura] parvosata subsp. kistnae

Class: Cofactor biosynthesis. Proteins placed by automatic annotation (unreviewed entries).

Sub-pathway: biotin from 7,8-diaminononanoate
Step 1 of 2: dethiobiotin synthase (EC 6.3.3.3). Genes: bioD (BKM31_52505, A0A1V0AFG1)
  (7R,8S)-7,8-diammoniononanoate + CO2 + ATP = (4R,5S)-dethiobiotin + ADP + phosphate + 3 H(+) [RHEA:15805]
